# augustus_masked-scaffold00629-abinit-gene-0.5 targets

Organism: Castanea mollissima
Source: PlantRegMap

Genes with the motif in their promoter (328):
g49981, augustus_masked-scaffold01299-abinit-gene-0.0, g45463, maker-scaffold10726-augustus-gene-0.7, g48167, g3724, augustus_masked-scaffold02835-abinit-gene-0.7, maker-scaffold05574-snap-gene-0.12, g73757, g2119, maker-scaffold03023-snap-gene-0.14, g34414, g13637, g72004, g20046, snap_masked-scaffold17820-abinit-gene-0.3, g70298, augustus_masked-scaffold00955-abinit-gene-0.6, g73828, augustus_masked-scaffold15251-abinit-gene-0.0, g4278, g7162, augustus_masked-scaffold07479-abinit-gene-0.2, g49681, maker-scaffold32348-snap-gene-0.2,
maker-scaffold03646-augustus-gene-0.17, g54289, g40297, g54669, snap_masked-scaffold04488-abinit-gene-0.20, augustus_masked-scaffold00401-abinit-gene-1.6, maker-scaffold22519-snap-gene-0.3, g16403, g13165, g70963, g54885, g22114, g9899, snap_masked-scaffold16067-abinit-gene-0.9, g52179, g70427, g20331, maker-scaffold00476-augustus-gene-0.35, g51858, snap_masked-scaffold23258-abinit-gene-0.3, g24313, g35861, maker-scaffold18884-snap-gene-0.3, g29912, g16586,
g44718, g2106, augustus_masked-scaffold05895-abinit-gene-0.0, g46695, g28951, g62709, g6190, augustus_masked-scaffold02105-abinit-gene-0.8, g5345, maker-scaffold11262-augustus-gene-0.10, g50309, g61554, maker-scaffold10367-snap-gene-0.10, g63744, g69905, g53960, g7730, augustus_masked-scaffold20810-abinit-gene-0.0, maker-scaffold04409-augustus-gene-0.10, g12057, g8397, g21772, g13585, augustus_masked-scaffold00699-abinit-gene-0.18, g10791,
g60466, g48860, g59591, maker-scaffold02340-snap-gene-0.37, augustus_masked-scaffold03592-abinit-gene-0.5, g47731, g3723, maker-scaffold15530-augustus-gene-0.3, g68607, g68595, g26087, g65993, maker-scaffold00687-snap-gene-0.41, g4156, g16889, g37515, g79089, g71854, g32370, augustus_masked-scaffold13944-abinit-gene-0.0, augustus_masked-scaffold25711-abinit-gene-0.0, g46059, g23500, g71887, snap_masked-scaffold15495-abinit-gene-0.2,
g25875, g56547, g12197, maker-scaffold07681-snap-gene-0.7, g16607, maker-scaffold03920-augustus-gene-0.10, maker-scaffold00206-snap-gene-0.52, g61186, g50697, g78716, g22567, g6972, maker-scaffold00998-augustus-gene-0.28, augustus_masked-scaffold01894-abinit-gene-0.2, g56266, maker-scaffold09004-snap-gene-0.5, g43872, g21199, augustus_masked-scaffold09766-abinit-gene-0.1, g64275, g48642, g20565, g15425, g163, g41604,
g17824, augustus_masked-scaffold07272-abinit-gene-0.4, g54526, g2758, maker-scaffold01980-augustus-gene-0.34, maker-scaffold01011-snap-gene-0.44, maker-scaffold00847-snap-gene-0.41, augustus_masked-scaffold01924-abinit-gene-0.6, g22467, g71129, augustus_masked-scaffold00209-abinit-gene-0.2, g1623, g46214, maker-scaffold19321-augustus-gene-0.2, maker-scaffold03422-snap-gene-0.28, g25853, g21173, maker-scaffold07069-snap-gene-0.14, augustus_masked-scaffold13449-abinit-gene-0.0, maker-scaffold05276-augustus-gene-0.12, g23211, g57792, g3281, g7784, augustus_masked-scaffold01299-abinit-gene-0.1,
maker-scaffold00202-augustus-gene-1.18, g61873, maker-scaffold17752-snap-gene-0.4, g32694, maker-scaffold39464-augustus-gene-0.2, maker-scaffold01518-snap-gene-0.23, maker-scaffold13724-snap-gene-0.4, g7901, g60002, g70426, g10486, snap_masked-scaffold08096-abinit-gene-0.14, g56521, g25208, g22681, maker-scaffold00406-snap-gene-0.46, g33377, g13491, g42962, maker-scaffold03662-snap-gene-0.19, g70759, augustus_masked-scaffold05035-abinit-gene-0.1, maker-scaffold01995-augustus-gene-0.31, g52773, maker-scaffold04216-augustus-gene-0.18,
g23981, maker-scaffold00169-augustus-gene-0.45, g27874, maker-scaffold00925-augustus-gene-0.28, g847, maker-scaffold01937-augustus-gene-0.28, maker-scaffold10181-snap-gene-0.13, g49812, g9108, maker-scaffold13059-snap-gene-0.14, g21490, snap_masked-scaffold23748-abinit-gene-0.3, g78134, maker-scaffold06628-augustus-gene-0.14, g1820, maker-scaffold20983-augustus-gene-0.4, g6952, maker-scaffold06515-snap-gene-0.18, g69802, g33141, augustus_masked-scaffold06462-abinit-gene-0.3, g14104, g59184, g5862, g25148,
maker-scaffold15261-augustus-gene-0.8, g64836, g31009, snap_masked-scaffold07552-abinit-gene-0.6, g77842, g37429, g12858, g33522, snap_masked-scaffold13183-abinit-gene-0.2, g36731, maker-scaffold00162-augustus-gene-0.32, g77080, augustus_masked-scaffold08810-abinit-gene-0.0, maker-scaffold10617-snap-gene-0.8, g21810, g31844, g8897, g51925, g28957, g58773, g22686, g43430, maker-scaffold00789-augustus-gene-0.39, g60833, g23432,
g35923, maker-scaffold02110-augustus-gene-0.28, g65628, snap_masked-scaffold00198-abinit-gene-0.26, augustus_masked-scaffold00861-abinit-gene-0.5, g24793, g49375, g41506, snap_masked-scaffold00061-abinit-gene-0.26, augustus_masked-scaffold06329-abinit-gene-0.1, g27349, g72763, g29811, augustus_masked-scaffold03529-abinit-gene-0.1, g71651, maker-scaffold03831-snap-gene-0.19, augustus_masked-scaffold05614-abinit-gene-0.4, maker-scaffold02001-snap-gene-0.19, g52455, snap_masked-scaffold01051-abinit-gene-0.21, g37807, augustus_masked-scaffold10284-abinit-gene-0.3, maker-scaffold07443-snap-gene-0.9, augustus_masked-scaffold10690-abinit-gene-0.2, g34787,
g60511, g28065, maker-scaffold17177-snap-gene-0.5, g59370, g63017, g63020, maker-scaffold02689-augustus-gene-0.27, g71058, g24962, g19255, g45374, g41172, g68293, g38009, g65068, g40533, maker-scaffold00107-augustus-gene-0.51, g62254, augustus_masked-scaffold04258-abinit-gene-0.6, g3381, g846, snap_masked-scaffold19762-abinit-gene-0.1, g67307, g32634, g54950,
g61047, maker-scaffold08154-augustus-gene-0.4, maker-scaffold27600-augustus-gene-0.4, augustus_masked-scaffold05878-abinit-gene-0.0, g79474, g1210, g29277, g51010, g17762, g25794, g50411, g49255, maker-scaffold12944-augustus-gene-0.4, g18315, g66771, g13721, g31757, g65862, maker-scaffold28889-snap-gene-0.3, g40325, g41260, g67704, snap_masked-scaffold22230-abinit-gene-0.2, maker-scaffold08920-snap-gene-0.10, g68733,
maker-scaffold21407-snap-gene-0.2, augustus_masked-scaffold07324-abinit-gene-0.4, maker-scaffold07352-augustus-gene-0.20, g3508, g3282, g40473, g10174, g16404, g44815, g58375, g59185, g28402, g68891, g28799, g70613, g53731, augustus_masked-scaffold03183-abinit-gene-0.3, g31078, g43616, g12713, maker-scaffold00531-snap-gene-1.17, g56023, augustus_masked-scaffold03829-abinit-gene-0.2, maker-scaffold00481-snap-gene-0.26, g14271,
g3074, augustus_masked-scaffold05003-abinit-gene-0.3, g44004
